Mannan Metabolism in Aquimarina agarilytica ZC1
Subsystem of EMBL GEMs Aquimarina agarilytica ZC1, a genome-scale metabolic model of Aquimarina agarilytica ZC1. It holds 6 reactions and 2 genes.
The model file names no subsystems; reactions are grouped by the subsystem or pathway that their identifiers have in BiGG, VMH, KEGG or MetaCyc, so a group may be only a fragment of its pathway.

1. Hydrolysis of galactomannan (extracellular) (GALMAN600a_e)
   149 H2O + Galactomannan (n=600 repeat units mannose, alpha-1,4 man) -> 150 Galactomannan(n=4 repeat units mannose, alpha-1,4 man)  (extracellular space)
   Genes: WP_010178819.1

2. Hydrolysis of galactomannan (extracellular) (GALMAN600b_e)
   99 H2O + Galactomannan (n=600 repeat units mannose, alpha-1,4 man) -> 100 Galactomannan(n=6 repeat units mannose, alpha-1,4 man)  (extracellular space)
   Genes: WP_010178819.1

3. Hydrolysis of galactomannan (extracellular) (GALMAN600c_e)
   124 H2O + Galactomannan (n=600 repeat units mannose, alpha-1,4 man) -> 75 Galactomannan(n=4 repeat units mannose, alpha-1,4 man) + 50 Galactomannan(n=6 repeat units mannose, alpha-1,4 man)  (extracellular space)
   Genes: WP_010178819.1

4. Hydrolysis of glucomannan (extracellular) (GLCMAN600a_e)
   149 H2O + Glucomannan (n=600 repeat units, glc beta-1,4 man) -> 150 Glucomannan (n=4 repeat units, glc beta-1,4 man)  (extracellular space)
   Genes: WP_010178819.1 and WP_010180706.1

5. Hydrolysis of glucomannan (extracellular) (GLCMAN600b_e)
   99 H2O + Glucomannan (n=600 repeat units, glc beta-1,4 man) -> 100 Glucomannan (n=6 repeat units, glc beta-1,4 man)  (extracellular space)
   Genes: WP_010178819.1 and WP_010180706.1

6. Hydrolysis of glucomannan (extracellular) (GLCMAN600c_e)
   124 H2O + Glucomannan (n=600 repeat units, glc beta-1,4 man) -> 75 Glucomannan (n=4 repeat units, glc beta-1,4 man) + 50 Glucomannan (n=6 repeat units, glc beta-1,4 man)  (extracellular space)
   Genes: WP_010178819.1 and WP_010180706.1